Galactose metabolism in Clostridium fungisolvens
Subsystem of Clostridium_fungisolvens_TW1 (FreilichLab/Supplementary_methanogenesis), a genome-scale metabolic model of Clostridium fungisolvens. It holds 16 reactions and 20 genes.
The model file names no subsystems; reactions are grouped by the subsystem or pathway that their identifiers have in BiGG, VMH, KEGG or MetaCyc, so a group may be only a fragment of its pathway.

reaction | equation | compartment | EC | gene rule | PMID
rxn00214_c0: UDPglucose 4-epimerase | UDP-glucose <-> UDP-galactose | cytosol_0 | 5.1.3.2 | fig_6666666_901739_peg_1570 or fig_6666666_901739_peg_3971 or fig_6666666_901739_peg_4494 | -
rxn00355_c0: UTP alpha D galactose 1 phosphate uridylyltransferase | UTP + D-Galactose 1-phosphate <-> PPi + UDP-galactose | cytosol_0 | 2.7.7.10 | fig_6666666_901739_peg_4495 or fig_6666666_901739_peg_79 | -
rxn00358_c0: UDP-D-galactopyranose furanomutase | UDP-galactose <-> UDP-D-galacto-1,4-furanose | cytosol_0 | 5.4.99.9 | fig_6666666_901739_peg_524 | -
rxn02596_c0: a-galactosidase (stachyose) | Stachyose + H2O -> Galactose + Melitose | cytosol_0 | 3.2.1.22 | fig_6666666_901739_peg_1297 or fig_6666666_901739_peg_787 | -
rxn00817_c0: melibiose galactohydrolase | Melibiose + H2O <-> Galactose + D-Glucose | cytosol_0 | 3.2.1.22 | fig_6666666_901739_peg_1297 or fig_6666666_901739_peg_787 | -
rxn00808_c0: ATP:D-galactose 1-phosphotransferase | Galactose + ATP <-> D-Galactose 1-phosphate + ADP | cytosol_0 | 2.7.1.6 | fig_6666666_901739_peg_4493 | -
rxn00818_c0: Raffinose galactohydrolase | Melitose + H2O -> Galactose + Sucrose | cytosol_0 | 3.2.1.22 | fig_6666666_901739_peg_1297 or fig_6666666_901739_peg_787 | -
rxn00575_c0: sucrose glucohydrolase | Sucrose + H2O -> D-Fructose + D-Glucose | cytosol_0 | 3.2.1.10, 3.2.1.20, 3.2.1.48 | fig_6666666_901739_peg_1020 or fig_6666666_901739_peg_1021 or fig_6666666_901739_peg_3093 | -
rxn02318_c0: D-Galactose 6-phosphate ketol-isomerase | 6-Phospho-D-galactose <-> D-Tagatose 6-phosphate | cytosol_0 | 5.3.1.26 | fig_6666666_901739_peg_2130 | -
rxn02317_c0: ITP:D-Tagatose 6-phosphate 1-phosphotransferase | ITP + D-Tagatose 6-phosphate <-> D-Tagatose 1,6-biphosphate + IDP | cytosol_0 | 2.7.1.11 | fig_6666666_901739_peg_4539 | -
rxn02315_c0: CTP:D-Tagatose 6-phosphate 1-phosphotransferase | CTP + D-Tagatose 6-phosphate <-> D-Tagatose 1,6-biphosphate + CDP | cytosol_0 | 2.7.1.11 | fig_6666666_901739_peg_4539 | -
rxn02314_c0: ATP:D-tagatose-6-phosphate 1-phosphotransferase | ATP + D-Tagatose 6-phosphate <-> D-Tagatose 1,6-biphosphate + ADP | cytosol_0 | 2.7.1.11, 2.7.1.144, 2.7.1.56 | fig_6666666_901739_peg_81 or fig_6666666_901739_peg_4493 or fig_6666666_901739_peg_4539 or fig_6666666_901739_peg_4668 or fig_6666666_901739_peg_1225 | -
rxn02316_c0: UTP:D-Tagatose 6-phosphate 1-phosphotransferase | D-Tagatose 6-phosphate + UTP <-> UDP + D-Tagatose 1,6-biphosphate | cytosol_0 | 2.7.1.11 | fig_6666666_901739_peg_4539 | -
rxn03856_c0: Galactitol-1-phosphate:NAD oxidoreductase | NAD + Galactitol 1-phosphate <-> NADH + H+ + D-Tagatose 6-phosphate | cytosol_0 | 1.1.1.-, 1.1.1.251 | fig_6666666_901739_peg_1232 or fig_6666666_901739_peg_1233 | -
rxn00783_c0: 2 dehydro 3 deoxy D galactonate 6 phosphate D glyceraldehyde 3 phosphate lyase pyruvate forming | 2-Dehydro-3-deoxy-D-galactonate 6-phosphate <-> Glyceraldehyde3-phosphate + Pyruvate | cytosol_0 | 4.1.2.21, 4.1.2.55 | fig_6666666_901739_peg_1108 | -
rxn03838_c0: rxn03838 | Manninotriose + H2O -> Melibiose + Galactose | cytosol_0 | 3.2.1.22 | fig_6666666_901739_peg_1297 or fig_6666666_901739_peg_787 | -